Clusters of the STRING functional association network
Organism: Glycine max

Mixed, incl. BTB And C-terminal Kelch, and E3 ubiquitin-protein ligase BOI-like: A0A0R0EPU2, I1MXN1_SOYBN, K7KFZ2_SOYBN, K7M3M0_SOYBN, K7N4D2_SOYBN
Mixed, incl. AN1-like Zinc finger, and Atos-like, C-terminal: A0A0R0F4E8, LOC100776077, LOC100794037, A0A0R0I460, A0A0R0IQA7, A0A0R0JI18, LOC100814645, LOC100787293, A0A368UJP9, C6TE01_SOYBN, C6TMF6_SOYBN, I1JG86_SOYBN, I1JPS1_SOYBN, I1JXN8_SOYBN, I1K2V2_SOYBN, I1K588_SOYBN, I1L2A0_SOYBN, I1L901_SOYBN, I1LWF2_SOYBN, I1LZ91_SOYBN, I1MHZ0_SOYBN, I1MKJ8_SOYBN, I1MLD2_SOYBN, I1N5X4_SOYBN, I1N915_SOYBN, I1NA99_SOYBN, K7KQ35_SOYBN, K7L196_SOYBN, K7L197_SOYBN, K7L518_SOYBN, K7L8W0_SOYBN, K7LHN7_SOYBN, K7LR91_SOYBN, K7LTX3_SOYBN, K7LV52_SOYBN, K7LWN0_SOYBN, K7LZR4_SOYBN, K7M0V2_SOYBN, K7MV75_SOYBN, K7N486_SOYBN
Mixed, incl. AN1-like Zinc finger, and Atos-like, C-terminal: A0A0R0F4E8, LOC100776077, LOC100794037, A0A0R0JI18, LOC100787293, A0A368UJP9, C6TE01_SOYBN, I1JG86_SOYBN, I1JPS1_SOYBN, I1JXN8_SOYBN, I1L2A0_SOYBN, I1LWF2_SOYBN, I1MHZ0_SOYBN, I1MKJ8_SOYBN, I1MLD2_SOYBN, I1N5X4_SOYBN, I1N915_SOYBN, K7L196_SOYBN, K7L197_SOYBN, K7L518_SOYBN, K7LTX3_SOYBN, K7LV52_SOYBN, K7LWN0_SOYBN, K7M0V2_SOYBN
Mixed, incl. Atos-like, C-terminal, and AN1-like Zinc finger: LOC100794037, A0A0R0JI18, LOC100787293, A0A368UJP9, I1JG86_SOYBN, I1JXN8_SOYBN, I1L2A0_SOYBN, I1MHZ0_SOYBN, I1MLD2_SOYBN, I1N915_SOYBN, K7L197_SOYBN, K7LV52_SOYBN
Atos-like, C-terminal, and ubiE/COQ5 methyltransferase family: A0A0R0JI18, A0A368UJP9, I1JG86_SOYBN, I1JXN8_SOYBN, I1L2A0_SOYBN, I1MHZ0_SOYBN
Mixed, incl. AN1-like Zinc finger, and Animal haem peroxidase: A0A0R0F4E8, LOC100776077, C6TE01_SOYBN, I1JPS1_SOYBN, I1LWF2_SOYBN, I1MKJ8_SOYBN, I1N5X4_SOYBN, K7L518_SOYBN, K7LWN0_SOYBN, K7M0V2_SOYBN
AN1-like Zinc finger, and Anaerobic respiration: LOC100776077, I1JPS1_SOYBN, I1LWF2_SOYBN, I1MKJ8_SOYBN, I1N5X4_SOYBN
AN1-like Zinc finger: A0A0R0F4E8, C6TE01_SOYBN, K7L518_SOYBN, K7LWN0_SOYBN, K7M0V2_SOYBN
Mixed, incl. Positive regulation of hormone metabolic process, and Protein of unknown function (DUF1644): A0A0R0IQA7, LOC100814645, C6TMF6_SOYBN, I1K2V2_SOYBN, I1K588_SOYBN, I1L901_SOYBN, I1LZ91_SOYBN, I1NA99_SOYBN, K7KQ35_SOYBN, K7LR91_SOYBN, K7N486_SOYBN
Positive regulation of hormone metabolic process, and Protein of unknown function (DUF1644): A0A0R0IQA7, C6TMF6_SOYBN, I1K2V2_SOYBN, I1K588_SOYBN, K7KQ35_SOYBN, K7LR91_SOYBN
Cyclophilin-like domain superfamily: GMCYP50, GMCYP45, GMCYP51, GMCYP42, GMCYP47, GMCYP43, GMCYP16, GMCYP52, GMCYP35, GMCYP53, GMCYP20, GMCYP55, GMCYP56, GMCYP6, GMCYP58, GMCYP27, I1N9W2_SOYBN, I1NJE4_SOYBN, GMCYP46, GMCYP49, GMCYP59, GMCYP15
Mixed, incl. Pollen allergen Ole e 1 family, and Trichoblast maturation: A0A0R0EX11, A0A0R0GN69, A0A0R0GZR9, A0A0R0HVS2, A0A0R0KL03, A0A0R0L123, A0A0R0L4V1, A0A0R0L6H0, C6SVQ8_SOYBN, C6SVR9_SOYBN, C6SYE3_SOYBN, C6T3U0_SOYBN, C6T474_SOYBN, C6T5T7_SOYBN, I1JBJ7_SOYBN, I1JEJ0_SOYBN, I1JNM7_SOYBN, I1JPT8_SOYBN, I1JV52_SOYBN, I1JVH2_SOYBN, I1K9P5_SOYBN, I1KFM7_SOYBN, I1KWJ4_SOYBN, I1KX99_SOYBN, I1L0U8_SOYBN, I1L2E0_SOYBN, I1L2K5_SOYBN, I1L7T5_SOYBN, I1L8G2_SOYBN, I1LIS9_SOYBN, I1LMT9_SOYBN, I1LW01_SOYBN, I1LYM9_SOYBN, I1M0H1_SOYBN, I1M221_SOYBN, I1MEK7_SOYBN, I1MER8_SOYBN, I1MIE1_SOYBN, I1MII6_SOYBN, I1MYT6_SOYBN, I1MZ05_SOYBN, I1N1L7_SOYBN, I1N9B1_SOYBN, K7KQZ6_SOYBN, K7L2R3_SOYBN, K7L6K1_SOYBN, K7L6P9_SOYBN, K7LCT9_SOYBN, K7M1D0_SOYBN, K7M5C2_SOYBN, K7MJP5_SOYBN, K7MW52_SOYBN
Mixed, incl. Pollen allergen Ole e 1 family, and Trichoblast maturation: A0A0R0EX11, A0A0R0GN69, A0A0R0GZR9, A0A0R0HVS2, A0A0R0KL03, A0A0R0L123, A0A0R0L4V1, A0A0R0L6H0, C6SVQ8_SOYBN, C6SVR9_SOYBN, C6SYE3_SOYBN, C6T3U0_SOYBN, C6T474_SOYBN, C6T5T7_SOYBN, I1JBJ7_SOYBN, I1JEJ0_SOYBN, I1JNM7_SOYBN, I1JPT8_SOYBN, I1JV52_SOYBN, I1JVH2_SOYBN, I1K9P5_SOYBN, I1KFM7_SOYBN, I1KWJ4_SOYBN, I1KX99_SOYBN, I1L0U8_SOYBN, I1L2E0_SOYBN, I1L2K5_SOYBN, I1L7T5_SOYBN, I1L8G2_SOYBN, I1LIS9_SOYBN, I1LMT9_SOYBN, I1LW01_SOYBN, I1LYM9_SOYBN, I1M0H1_SOYBN, I1MER8_SOYBN, I1MIE1_SOYBN, I1MII6_SOYBN, I1MYT6_SOYBN, I1MZ05_SOYBN, I1N1L7_SOYBN, I1N9B1_SOYBN, K7KQZ6_SOYBN, K7L6K1_SOYBN, K7L6P9_SOYBN, K7M1D0_SOYBN, K7M5C2_SOYBN, K7MJP5_SOYBN
Mixed, incl. Trichoblast maturation, and CRIB domain-containing protein RIC1-like: A0A0R0EX11, A0A0R0GZR9, A0A0R0L123, A0A0R0L4V1, C6T3U0_SOYBN, C6T5T7_SOYBN, I1JBJ7_SOYBN, I1JEJ0_SOYBN, I1JNM7_SOYBN, I1KFM7_SOYBN, I1L0U8_SOYBN, I1L2E0_SOYBN, I1L2K5_SOYBN, I1L7T5_SOYBN, I1L8G2_SOYBN, I1LIS9_SOYBN, I1LMT9_SOYBN, I1LYM9_SOYBN, I1M0H1_SOYBN, I1MIE1_SOYBN, I1MII6_SOYBN, I1MZ05_SOYBN, I1N9B1_SOYBN, K7KQZ6_SOYBN, K7L6K1_SOYBN, K7L6P9_SOYBN, K7M5C2_SOYBN, K7MJP5_SOYBN
Mixed, incl. Root hair cell development, and CRIB domain-containing protein RIC1-like: A0A0R0EX11, A0A0R0L4V1, C6T3U0_SOYBN, C6T5T7_SOYBN, I1JBJ7_SOYBN, I1JNM7_SOYBN, I1KFM7_SOYBN, I1L2E0_SOYBN, I1L2K5_SOYBN, I1L7T5_SOYBN, I1L8G2_SOYBN, I1LIS9_SOYBN, I1LMT9_SOYBN, I1LYM9_SOYBN, I1M0H1_SOYBN, I1MIE1_SOYBN, I1MII6_SOYBN, I1MZ05_SOYBN, I1N9B1_SOYBN
Mixed, incl. Carbohydrate binding domain CBM49, and Pectinesterase inhibitor activity: A0A0R0EX11, C6T3U0_SOYBN, C6T5T7_SOYBN, I1JBJ7_SOYBN, I1KFM7_SOYBN, I1L7T5_SOYBN, I1LIS9_SOYBN, I1LMT9_SOYBN, I1M0H1_SOYBN, I1MII6_SOYBN, I1MZ05_SOYBN
Mixed, incl. Carbohydrate binding domain CBM49, and Root hair elongation: C6T5T7_SOYBN, I1JBJ7_SOYBN, I1LIS9_SOYBN, I1LMT9_SOYBN, I1M0H1_SOYBN, I1MZ05_SOYBN
Cyclophilin-like domain superfamily: GMCYP50, GMCYP45, GMCYP51, GMCYP42, GMCYP47, GMCYP16, GMCYP35, GMCYP53, GMCYP55, GMCYP56, GMCYP6, GMCYP58, I1NJE4_SOYBN, GMCYP46, GMCYP49, GMCYP59, GMCYP15
Cyclophilin-like domain superfamily: GMCYP45, GMCYP51, GMCYP42, GMCYP47, GMCYP16, GMCYP55, GMCYP56, GMCYP6, I1NJE4_SOYBN, GMCYP49, GMCYP59, GMCYP15
Mixed, incl. PPIL4-like, cyclophilin domain, and Peptidyl-prolyl cis-trans isomerase CYP23-like: GMCYP45, GMCYP16, GMCYP55, I1NJE4_SOYBN, GMCYP49, GMCYP59, GMCYP15
Domain of unknown function DUF547, and Inositol-polyphosphate 5-phosphatase activity: A0A0R0GZR9, A0A0R0L123, I1JEJ0_SOYBN, K7KQZ6_SOYBN, K7M5C2_SOYBN
Pollen allergen Ole e 1 family, and Regulation of epidermal cell division: A0A0R0GN69, A0A0R0HVS2, A0A0R0KL03, A0A0R0L6H0, C6SVQ8_SOYBN, C6SVR9_SOYBN, C6SYE3_SOYBN, C6T474_SOYBN, I1JPT8_SOYBN, I1JV52_SOYBN, I1JVH2_SOYBN, I1K9P5_SOYBN, I1KWJ4_SOYBN, I1KX99_SOYBN, I1LW01_SOYBN, I1MER8_SOYBN, I1MYT6_SOYBN, I1N1L7_SOYBN, K7M1D0_SOYBN
Pollen allergen Ole e 1 family, and Zinc finger, RING-H2-type: A0A0R0HVS2, A0A0R0L6H0, C6SVQ8_SOYBN, C6SVR9_SOYBN, C6SYE3_SOYBN, C6T474_SOYBN, I1JPT8_SOYBN, I1JVH2_SOYBN, I1KWJ4_SOYBN, I1LW01_SOYBN, I1MER8_SOYBN
Mixed, incl. Pollen allergen Ole e 1 family, and Zinc finger, RING-H2-type: A0A0R0L6H0, C6SVQ8_SOYBN, C6SYE3_SOYBN, C6T474_SOYBN, I1KWJ4_SOYBN, I1LW01_SOYBN
Regulation of epidermal cell division, and Allergen Ole e 1, conserved site: A0A0R0KL03, I1JV52_SOYBN, I1K9P5_SOYBN, I1KX99_SOYBN, I1N1L7_SOYBN, K7M1D0_SOYBN
Hydrophobic seed protein domain, and Plant protein of unknown function: LOC100306479, A0A0R0I963, LOC100795950, A0A0R0IYM7, LOC100792402, C6T1Z7_SOYBN, C6T5C6_SOYBN, I1JRZ7_SOYBN, I1K0N1_SOYBN, I1L227_SOYBN, I1L2V6_SOYBN, I1LE02_SOYBN, I1LSM1_SOYBN, I1LUT2_SOYBN, I1LXM2_SOYBN, I1MG41_SOYBN, I1MIZ1_SOYBN, I1MQD3_SOYBN, I1N4T6_SOYBN, I1NDT2_SOYBN, I1NE15_SOYBN, K7KZB7_SOYBN, K7KZB8_SOYBN, K7L7Z7_SOYBN, K7L7Z8_SOYBN, K7LDI2_SOYBN, K7LE79_SOYBN, K7LE80_SOYBN, K7MAX0_SOYBN, K7MR07_SOYBN, K7N4W7_SOYBN
Plant protein of unknown function, and Hydrophobic seed protein domain: A0A0R0I963, LOC100795950, A0A0R0IYM7, I1L2V6_SOYBN, I1LSM1_SOYBN, I1LXM2_SOYBN, I1N4T6_SOYBN, I1NDT2_SOYBN, K7KZB7_SOYBN, K7KZB8_SOYBN, K7L7Z7_SOYBN, K7L7Z8_SOYBN, K7LE79_SOYBN, K7LE80_SOYBN, K7N4W7_SOYBN
Plant protein of unknown function, and Hydrophobic seed protein domain: A0A0R0I963, LOC100795950, A0A0R0IYM7, I1L2V6_SOYBN, I1LSM1_SOYBN, I1LXM2_SOYBN, I1NDT2_SOYBN, K7L7Z7_SOYBN, K7L7Z8_SOYBN, K7LE79_SOYBN
Hydrophobic seed protein domain, and Early nodulin-like protein domain: LOC100795950, I1L2V6_SOYBN, I1LSM1_SOYBN, I1LXM2_SOYBN, I1NDT2_SOYBN
Mixed, incl. Hydrophobic seed protein, and Response to UV-A: LOC100306479, LOC100792402, I1LE02_SOYBN, I1LUT2_SOYBN, I1MG41_SOYBN, I1MIZ1_SOYBN, I1NE15_SOYBN, K7LDI2_SOYBN, K7MAX0_SOYBN, K7MR07_SOYBN
Mixed, incl. Response to UV-A, and Non-specific lipid-transfer protein type 2: LOC100306479, LOC100792402, I1LE02_SOYBN, I1MIZ1_SOYBN, I1NE15_SOYBN
Mixed, incl. PPIL4-like, cyclophilin domain, and Peptidyl-prolyl cis-trans isomerase CYP26-2-like: GMCYP51, GMCYP42, GMCYP47, GMCYP56, GMCYP6
SANT  SWI3, ADA2, N-CoR and TFIIIB DNA-binding domains: LOC100793032, A0A0R0FA97, A0A0R0GHS3, A0A0R0GJT2, A0A0R0GQI4, A0A0R0J5L0, LOC100817328, LOC778079, MYB99, C6T8B5_SOYBN, I1J672_SOYBN, I1JHB9_SOYBN, I1JK61_SOYBN, I1JQY1_SOYBN, I1JTU0_SOYBN, I1K2H1_SOYBN, I1KCC5_SOYBN, I1KCU7_SOYBN, I1L5Y3_SOYBN, I1LAU6_SOYBN, I1LAY2_SOYBN, I1M8X8_SOYBN, I1MDI3_SOYBN, I1MTD7_SOYBN, I1MVH6_SOYBN, I1N8F4_SOYBN, I1NBM2_SOYBN, I1NET4_SOYBN, GLYMA_U038900, K7K4R9_SOYBN, K7K7P1_SOYBN, GLYMA_U028100, K7KDR9_SOYBN, K7KJR9_SOYBN, K7KMR3_SOYBN, K7KUM6_SOYBN, K7KVS4_SOYBN, K7KYG3_SOYBN, K7L743_SOYBN, K7LA48_SOYBN, K7LA52_SOYBN, K7LN20_SOYBN, K7LU25_SOYBN, K7M6R3_SOYBN, K7M809_SOYBN, K7MD72_SOYBN, K7ME19_SOYBN, K7MFP5_SOYBN, K7MJQ1_SOYBN, K7MLH0_SOYBN, K7MQB8_SOYBN, K7MQV7_SOYBN, K7N1M2_SOYBN, MYB182
SANT  SWI3, ADA2, N-CoR and TFIIIB DNA-binding domains: LOC100793032, A0A0R0FA97, A0A0R0GHS3, A0A0R0GJT2, A0A0R0GQI4, A0A0R0J5L0, LOC100817328, LOC778079, MYB99, C6T8B5_SOYBN, I1J672_SOYBN, I1JHB9_SOYBN, I1JK61_SOYBN, I1JTU0_SOYBN, I1K2H1_SOYBN, I1KCC5_SOYBN, I1KCU7_SOYBN, I1LAU6_SOYBN, I1M8X8_SOYBN, I1MTD7_SOYBN, I1MVH6_SOYBN, I1N8F4_SOYBN, I1NBM2_SOYBN, I1NET4_SOYBN, GLYMA_U038900, K7K7P1_SOYBN, GLYMA_U028100, K7KDR9_SOYBN, K7KJR9_SOYBN, K7KMR3_SOYBN, K7KUM6_SOYBN, K7KVS4_SOYBN, K7KYG3_SOYBN, K7L743_SOYBN, K7LA48_SOYBN, K7LA52_SOYBN, K7LN20_SOYBN, K7LU25_SOYBN, K7M6R3_SOYBN, K7M809_SOYBN, K7MD72_SOYBN, K7ME19_SOYBN, K7MFP5_SOYBN, K7MJQ1_SOYBN, K7MLH0_SOYBN, K7MQB8_SOYBN, K7MQV7_SOYBN, K7N1M2_SOYBN, MYB182
SANT  SWI3, ADA2, N-CoR and TFIIIB DNA-binding domains: LOC100793032, A0A0R0FA97, A0A0R0GJT2, A0A0R0GQI4, A0A0R0J5L0, LOC100817328, LOC778079, MYB99, I1J672_SOYBN, I1JHB9_SOYBN, I1JK61_SOYBN, I1JTU0_SOYBN, I1K2H1_SOYBN, I1KCU7_SOYBN, I1LAU6_SOYBN, I1M8X8_SOYBN, I1MTD7_SOYBN, I1N8F4_SOYBN, I1NBM2_SOYBN, I1NET4_SOYBN, GLYMA_U038900, K7K7P1_SOYBN, GLYMA_U028100, K7KDR9_SOYBN, K7KJR9_SOYBN, K7KMR3_SOYBN, K7KUM6_SOYBN, K7KVS4_SOYBN, K7KYG3_SOYBN, K7L743_SOYBN, K7LA48_SOYBN, K7LA52_SOYBN, K7LU25_SOYBN, K7M6R3_SOYBN, K7MD72_SOYBN, K7ME19_SOYBN, K7MFP5_SOYBN, K7MLH0_SOYBN, K7MQB8_SOYBN, K7MQV7_SOYBN, K7N1M2_SOYBN, MYB182
Regulation of cytokinesis, and SANT  SWI3, ADA2, N-CoR and TFIIIB DNA-binding domains: A0A0R0FA97, A0A0R0GJT2, A0A0R0GQI4, A0A0R0J5L0, LOC778079, I1JK61_SOYBN, I1KCU7_SOYBN, I1LAU6_SOYBN, I1MTD7_SOYBN, I1N8F4_SOYBN, I1NBM2_SOYBN, I1NET4_SOYBN, K7K7P1_SOYBN, GLYMA_U028100, K7KDR9_SOYBN, K7KMR3_SOYBN, K7KVS4_SOYBN, K7LA52_SOYBN, K7M6R3_SOYBN, K7MD72_SOYBN, K7MQV7_SOYBN, K7N1M2_SOYBN
Mixed, incl. Regulation of cytokinesis, and Regulation of stomatal movement: A0A0R0FA97, A0A0R0GJT2, A0A0R0GQI4, A0A0R0J5L0, I1JK61_SOYBN, I1NBM2_SOYBN, I1NET4_SOYBN, K7K7P1_SOYBN, GLYMA_U028100, K7M6R3_SOYBN
SANT  SWI3, ADA2, N-CoR and TFIIIB DNA-binding domains: A0A0R0GJT2, A0A0R0J5L0, I1JK61_SOYBN, K7K7P1_SOYBN, GLYMA_U028100
SANT  SWI3, ADA2, N-CoR and TFIIIB DNA-binding domains: I1MTD7_SOYBN, I1N8F4_SOYBN, K7KMR3_SOYBN, K7MQV7_SOYBN, K7N1M2_SOYBN
Mixed, incl. Promoter-specific chromatin binding, and Regulation of secondary cell wall biogenesis: LOC100793032, LOC100817328, MYB99, I1J672_SOYBN, I1JHB9_SOYBN, I1K2H1_SOYBN, I1M8X8_SOYBN, GLYMA_U038900, K7KJR9_SOYBN, K7KUM6_SOYBN, K7KYG3_SOYBN, K7L743_SOYBN, K7LA48_SOYBN, K7LU25_SOYBN, K7ME19_SOYBN, K7MFP5_SOYBN, K7MQB8_SOYBN, MYB182
